MapMan bin: Lipid metabolism > glycerolipid biosynthesis > phosphatidylethanolamine > mitochondrial phosphatidylserine decarboxylation pathway > membrane juxtaposition-dependent route > MICOS complex
Species: Beta vulgaris
Database: MapMan bin assignment (PLAZA 5.0)
Identifier: 5.2.4.3.2.1
Parent bin: Lipid metabolism > glycerolipid biosynthesis > phosphatidylethanolamine > mitochondrial phosphatidylserine decarboxylation pathway > membrane juxtaposition-dependent route
Child terms with annotated genes: Lipid metabolism > glycerolipid biosynthesis > phosphatidylethanolamine > mitochondrial phosphatidylserine decarboxylation pathway > membrane juxtaposition-dependent route > MICOS complex > component Mic60 (1); Lipid metabolism > glycerolipid biosynthesis > phosphatidylethanolamine > mitochondrial phosphatidylserine decarboxylation pathway > membrane juxtaposition-dependent route > MICOS complex > component Mic10 (1); Lipid metabolism > glycerolipid biosynthesis > phosphatidylethanolamine > mitochondrial phosphatidylserine decarboxylation pathway > membrane juxtaposition-dependent route > MICOS complex > component DGS1 (1)

Lipid metabolism > glycerolipid biosynthesis > phosphatidylethanolamine > mitochondrial phosphatidylserine decarboxylation pathway > membrane juxtaposition-dependent route > MICOS complex > component Mic60 (1):
EL10Ac6g15063

Lipid metabolism > glycerolipid biosynthesis > phosphatidylethanolamine > mitochondrial phosphatidylserine decarboxylation pathway > membrane juxtaposition-dependent route > MICOS complex > component Mic10 (1):
EL10Ac1g00135

Lipid metabolism > glycerolipid biosynthesis > phosphatidylethanolamine > mitochondrial phosphatidylserine decarboxylation pathway > membrane juxtaposition-dependent route > MICOS complex > component DGS1 (1):
EL10Ac4g10071
